# Degradation of flavonoids - Francisella uliginis
KEGG pathway frx00946
Organism: Francisella uliginis (Prokaryotes > Bacteria > other Gammaproteobacteria > Francisella)
Derived from the reference map by orthology, which does not show that the pathway is active here.
Class: Metabolism > Biosynthesis of other secondary metabolites

Reactions
Daidzin => Daidzein. Daidzin + H2O <=> Daidzein + beta-D-Glucose (R13051, EC 3.2.1.21). Catalysed by beta-glucosidase: F7310_05320.
Genistin => Genistein. Genistin + H2O <=> Genistein + beta-D-Glucose (R13052, EC 3.2.1.21). Catalysed by beta-glucosidase: F7310_05320.
Isoquercitrin => Quercetin. Isoquercitrin + H2O <=> Quercetin + beta-D-Glucose (R13065, EC 3.2.1.21). Catalysed by beta-glucosidase: F7310_05320.
Naringenin 7-O-beta-D-glucoside => Naringenin. Naringenin 7-O-beta-D-glucoside + H2O <=> Naringenin + beta-D-Glucose (R13081, EC 3.2.1.21). Catalysed by beta-glucosidase: F7310_05320.
